One subsystem of EMBL GEMs Streptomyces roseoverticillatus NRRL B 3500, a genome-scale metabolic model of Streptomyces roseoverticillatus NRRL B 3500: 8 reactions and 1 gene.
The model file names no subsystems; reactions are grouped by the subsystem or pathway that their identifiers have in BiGG, VMH, KEGG or MetaCyc, so a group may be only a fragment of its pathway.

1. 3 Hydroxyacyl ACPCoA Transacylase
   (R)-3-Hydroxydodecanoyl-[acyl-carrier protein] + CoA ⇌ Acyl carrier protein + (R)-3-Hydroxydodecanoyl-CoA  (cytosol)

2. 3 Hydroxyacyl ACPCoA Transacylase
   (R)-3-Hydroxytetradecanoyl-[acyl-carrier protein] + CoA ⇌ Acyl carrier protein + (R)-3-hydroxytetradecanoyl-coa  (cytosol)

3. 3 Hydroxyacyl ACPCoA Transacylase
   (R)-3-Hydroxyhexanoyl-[acyl-carrier protein] + CoA ⇌ Acyl carrier protein + (R)-Hydroxyhexanoyl-CoA  (cytosol)

4. 3 Hydroxyacyl ACPCoA Transacylase
   (R)-3-Hydroxyoctanoyl-[acyl-carrier protein] + CoA ⇌ Acyl carrier protein + (R)-Hydroxyoctanoyl-CoA  (cytosol)

5. 3R  3 Hydroxyacyl CoANADP oxidoreductase, EC 1.1.1.36
   3-Oxooctanoyl-CoA + H+ + NADPH ⇌ NADP+ + (R)-Hydroxyoctanoyl-CoA  (cytosol)
   Genes: WP_078660440.1

6. 3R  3 Hydroxyacyl CoANADP oxidoreductase, EC 1.1.1.36
   3-Oxohexanoyl-CoA + H+ + NADPH ⇌ NADP+ + (R)-Hydroxyhexanoyl-CoA  (cytosol)
   Genes: WP_078660440.1

7. 3R  3 Hydroxyacyl CoANADP oxidoreductase, EC 1.1.1.36
   3-Oxotetradecanoyl-CoA + H+ + NADPH ⇌ NADP+ + (R)-3-hydroxytetradecanoyl-coa  (cytosol)
   Genes: WP_078660440.1

8. R  Hydroxyacyl CoANADP oxidoreductase
   3-Oxododecanoyl-CoA + H+ + NADPH ⇌ NADP+ + (R)-3-Hydroxydodecanoyl-CoA  (cytosol)
   Genes: WP_078660440.1

Subsystem: PHAs Metabolism